Lipoprotein biosynthesis (signal peptide cleavage) in Neoundibacterium parvum

Class: Protein modification. Proteins placed by automatic annotation (unreviewed entries).

Other members. Genes: lspA (EJN92_21180, A0A3S5HM84)
